Pyrimidine salvage in Frigoribacterium NBH87

Genome GCF_014217665.1 (Actinomycetota); 9 of 11 orthologous groups present.

- Cdd, Cytidine deaminase (COG0295; EC 3.5.4.5): F1C15_RS08400 (WP_082514631.1, 144 aa), F1C15_RS13990 (WP_185234386.1, 120 aa)
- SsnA, Cytosine deaminase (COG0402; EC 3.5.4.1): F1C15_RS02965 (WP_185232869.1, 474 aa), F1C15_RS05825 (WP_185233538.1, 502 aa), F1C15_RS05840 (WP_185233540.1, 424 aa)
- Upp, Uracil phosphoribosyltransferase (COG0035; EC 2.4.2.9): F1C15_RS13225 (WP_056052921.1, 210 aa)
- PyrR, Uracil phosphoribosyltransferase (COG2065; EC 2.4.2.9): F1C15_RS01685 (WP_056054690.1, 195 aa)
- Udk, Uridine kinase (COG0572; EC 2.7.1.48): F1C15_RS00155 (WP_056054063.1, 188 aa), F1C15_RS03985 (WP_185233098.1, 191 aa), F1C15_RS04390 (WP_255465484.1, 202 aa)
- DeoA, Thymidine phosphorylase (COG0213; EC 2.4.2.4): F1C15_RS13995 (WP_185231889.1, 430 aa)
- NrdB, Ribonucleotide reductase beta subunit (COG0208; EC 1.17.4.1): F1C15_RS05685 (WP_056056795.1, 341 aa)
- NrdA, Ribonucleotide reductase alpha subunit (COG0209; EC 1.17.4.1): F1C15_RS05690 (WP_185233502.1, 701 aa)
- Tdk, Thymidine kinase (COG1435; EC 2.7.1.21): F1C15_RS13775 (WP_056053161.1, 201 aa)
Not found in this genome: Udp (COG2820), URH1 (COG1957)
